L-tryptophan biosynthesis in Galbibacter orientalis DSM 19592

Class: Amino-acid biosynthesis. Proteins placed by automatic annotation (unreviewed entries).

Sub-pathway: L-tryptophan from chorismate
Step 2 of 5: anthranilate phosphoribosyltransferase (EC 2.4.2.18). Genes: trpD (JoomaDRAFT_2735, I3C7V7)
  N-(5-phospho-beta-D-ribosyl)anthranilate + diphosphate = 5-phospho-alpha-D-ribose 1-diphosphate + anthranilate [RHEA:11768]
Step 3 of 5: phosphoribosylanthranilate isomerase (EC 5.3.1.24). Genes: trpF (JoomaDRAFT_2738, I3C7W0)
  N-(5-phospho-beta-D-ribosyl)anthranilate = 1-(2-carboxyphenylamino)-1-deoxy-D-ribulose 5-phosphate [RHEA:21540]
Step 4 of 5: indole-3-glycerol-phosphate synthase (EC 4.1.1.48). Genes: trpC (JoomaDRAFT_2737, I3C7V9)
  1-(2-carboxyphenylamino)-1-deoxy-D-ribulose 5-phosphate + H(+) = (1S,2R)-1-C-(indol-3-yl)glycerol 3-phosphate + CO2 + H2O [RHEA:23476]
Step 5 of 5: tryptophan synthase (EC 4.2.1.20). Genes: trpB (JoomaDRAFT_2739, I3C7W1), trpA (JoomaDRAFT_2740, I3C7W2)
  (1S,2R)-1-C-(indol-3-yl)glycerol 3-phosphate + L-serine = D-glyceraldehyde 3-phosphate + L-tryptophan + H2O [RHEA:10532]
